Organism: Rhizophagus clarus. Proteins placed by automatic annotation (unreviewed entries).

Sub-pathway: D-glucuronate from myo-inositol
Step 1 of 1: inositol oxygenase (EC 1.13.99.1). Genes: RclHR1_05620004 (A0A2Z6S5B6)
  myo-inositol + O2 = D-glucuronate + H2O + H(+) [RHEA:23696]

Pathway: myo-inositol degradation into D-glucuronate (polyol metabolism) in Rhizophagus clarus.
